Organism: Dictyostelium discoideum

Inferred computationally, by protein orthology, from the curated human pathway; names of forms and residue numbers follow that pathway's proteins.

Steps:

Step 1: Arachidonate is oxidised to 15S-HpETE by ALOX15/15B
O2 + AA => 15S-HpETE
Location: cytosol
Enzyme or catalyst: ALOX15/15B, arachidonate 15-lipoxygenase activity (EC 1.13.11.33)
Where:
  AA = arachidonate
  ALOX15/15B = any of ALOX15:Fe2+, ALOX15B:Fe2+
  ALOX15:Fe2+ = complex of Fe2+, Homologues of ALOX15
  Homologues of ALOX15 = any of lipA(2-662), ALOX15 (DDB_G0275577)
  ALOX15B:Fe2+ = complex of Homologues of ALOX15B, Fe2+
  Homologues of ALOX15B = any of lipA(1-676), ALOX15B (DDB_G0275577)
References, PMID: 17662651, 1662607, 18570379, 8334154, 11839751
Leads on, in another pathway, to: ALOX5 oxidises 15S-HpETE to LXA4/B4

Genes (2): DDB_G0275577, lipA

Name of the pathway: Synthesis of 15-eicosatetraenoic acid derivatives
Reactome R-DDI-2142770; GO: lipoxygenase pathway (GO:0019372)

Parent pathway: Arachidonate metabolism

References, PMID: 19244215